Pentose phosphate pathway in Longimonas halophila

Class: Carbohydrate degradation. Proteins placed by automatic annotation (unreviewed entries).

Sub-pathway: D-ribose 5-phosphate from D-ribulose 5-phosphate (non-oxidative stage)
Step 1 of 1: ribose-5-phosphate isomerase (EC 5.3.1.6). Genes: rpiA (CRI93_06530, A0A2H3NPX0)
  aldehydo-D-ribose 5-phosphate = D-ribulose 5-phosphate [RHEA:14657]

Sub-pathway: D-glyceraldehyde 3-phosphate and beta-D-fructose 6-phosphate from D-ribose 5-phosphate and D-xylulose 5-phosphate (non-oxidative stage)
Step 2 of 3: transaldolase (EC 2.2.1.2). Genes: fsa (CRI93_11410, A0A2H3NJY6), fsa (CRI93_02885, A0A2H3NRV4)
  D-sedoheptulose 7-phosphate + D-glyceraldehyde 3-phosphate = D-erythrose 4-phosphate + beta-D-fructose 6-phosphate [RHEA:17053]

Sub-pathway: D-ribulose 5-phosphate from D-glucose 6-phosphate (oxidative stage)
Step 1 of 3: glucose-6-phosphate dehydrogenase (NADP(+)) (EC 1.1.1.49); glucose-6-phosphate dehydrogenase [NAD(P)(+)] (EC 1.1.1.363). Genes: zwf (CRI93_00865, A0A2H3NQF3)
  D-glucose 6-phosphate + NADP(+) = 6-phospho-D-glucono-1,5-lactone + NADPH + H(+) [RHEA:15841]
Step 2 of 3: 6-phosphogluconolactonase (EC 3.1.1.31). Genes: pgl (CRI93_00870, A0A2H3NPZ6)
  6-phospho-D-glucono-1,5-lactone + H2O = 6-phospho-D-gluconate + H(+) [RHEA:12556]
